Isopentenyl diphosphate biosynthesis via DXP pathway in Paracoccus laeviglucosivorans

Class: Isoprenoid biosynthesis. Proteins placed by automatic annotation (unreviewed entries).

Sub-pathway: isopentenyl diphosphate from 1-deoxy-D-xylulose 5-phosphate
Step 1 of 6: 1-deoxy-D-xylulose-5-phosphate reductoisomerase (EC 1.1.1.267). Genes: dxr (SAMN06265221_103244, A0A521BYF8)
  2-C-methyl-D-erythritol 4-phosphate + NADP(+) = 1-deoxy-D-xylulose 5-phosphate + NADPH + H(+) [RHEA:13717]
Step 3 of 6: 4-(cytidine 5'-diphospho)-2-C-methyl-D-erythritol kinase (EC 2.7.1.148). Genes: ispE (SAMN06265221_11094, A0A521E0Q2)
  4-CDP-2-C-methyl-D-erythritol + ATP = 4-CDP-2-C-methyl-D-erythritol 2-phosphate + ADP + H(+) [RHEA:18437]
Step 4 of 6: 2-C-methyl-D-erythritol 2,4-cyclodiphosphate synthase (EC 4.6.1.12); 2-C-methyl-D-erythritol 4-phosphate cytidylyltransferase (EC 2.7.7.60). Genes: ispDF (SAMN06265221_104146, A0A521CBF4)
  4-CDP-2-C-methyl-D-erythritol 2-phosphate = 2-C-methyl-D-erythritol 2,4-cyclic diphosphate + CMP [RHEA:23864]
  2-C-methyl-D-erythritol 4-phosphate + CTP + H(+) = 4-CDP-2-C-methyl-D-erythritol + diphosphate [RHEA:13429]
Step 5 of 6: (E)-4-hydroxy-3-methylbut-2-enyl-diphosphate synthase (flavodoxin) (EC 1.17.7.3). Genes: ispG (SAMN06265221_103294, A0A521C0F4)
  (2E)-4-hydroxy-3-methylbut-2-enyl diphosphate + oxidized [flavodoxin] + H2O + 2 H(+) = 2-C-methyl-D-erythritol 2,4-cyclic diphosphate + reduced [flavodoxin] [RHEA:43604]
Step 6 of 6: 4-hydroxy-3-methylbut-2-enyl diphosphate reductase (EC 1.17.7.4). Genes: ispH (SAMN06265221_104189, A0A521CEN9)
  dimethylallyl diphosphate + 2 oxidized [2Fe-2S]-[ferredoxin] + H2O = (2E)-4-hydroxy-3-methylbut-2-enyl diphosphate + 2 reduced [2Fe-2S]-[ferredoxin] + 2 H(+) [RHEA:24825]
  isopentenyl diphosphate + 2 oxidized [2Fe-2S]-[ferredoxin] + H2O = (2E)-4-hydroxy-3-methylbut-2-enyl diphosphate + 2 reduced [2Fe-2S]-[ferredoxin] + 2 H(+) [RHEA:24488]
